Organism: Ensifer adhaerens Casida A, genome GCF_000697965.2 (Alphaproteobacteria); 15 of 15 orthologous groups of one pathway present.

- AccA, Acetyl-CoA carboxylase alpha subunit (COG0825; EC 6.4.1.2): FA04_RS14265 (WP_034806530.1, 317 aa)
- AccB, Biotin carboxyl carrier protein (COG0511): FA04_RS05325 (WP_034795447.1, 159 aa), FA04_RS06050 (WP_034795821.1, 456 aa)
- AccC, Biotin carboxylase (COG0439; EC 6.3.4.14): FA04_RS05320 (WP_034795446.1, 447 aa)
- AccD, Acetyl-CoA carboxylase beta subunit (COG0777; EC 6.4.1.2): FA04_RS17900 (WP_034801670.1, 304 aa)
- FabD, Malonyl CoA-acyl carrier protein transacylase (COG0331; EC 2.3.1.39): FA04_RS04335 (WP_034803962.1, 314 aa)
- FabH, 3-oxoacyl-[acyl-carrier-protein] synthase III (COG0332; EC 2.3.1.41;EC 2.3.1.180): FA04_RS04790 (WP_034803724.1, 323 aa)
- FabG, 3-oxoacyl-[acyl-carrier-protein] reductase (COG1028; EC 1.1.1.100): FA04_RS00080 (WP_034797461.1, 255 aa), FA04_RS01065 (WP_034797018.1, 2503 aa), FA04_RS01215 (WP_034796967.1, 699 aa), FA04_RS01860 (WP_034800868.1, 246 aa), FA04_RS02265 (WP_060529839.1, 256 aa), FA04_RS04245 (WP_034803992.1, 246 aa), FA04_RS04340 (WP_034803959.1, 245 aa), FA04_RS04505 (WP_034803857.1, 254 aa), FA04_RS09540 (WP_034793321.1, 234 aa), FA04_RS09565 (WP_034793314.1, 257 aa), FA04_RS10260 (WP_034792821.1, 249 aa), FA04_RS10520 (WP_034792704.1, 249 aa), FA04_RS11340 (WP_034792159.1, 253 aa), FA04_RS11865 (WP_034788675.1, 253 aa), FA04_RS12450 (WP_034788972.1, 258 aa), FA04_RS12990 (WP_034794082.1, 257 aa), FA04_RS16240 (WP_034802380.1, 240 aa), FA04_RS16375 (WP_034802437.1, 255 aa), FA04_RS16575 (WP_034803090.1, 250 aa), FA04_RS17320 (WP_034802902.1, 241 aa), FA04_RS17495 (WP_034803008.1, 259 aa), FA04_RS18420 (WP_034805296.1, 249 aa), FA04_RS19735 (WP_034797517.1, 259 aa), FA04_RS20340 (WP_034789829.1, 254 aa), FA04_RS20800 (WP_034789616.1, 271 aa), FA04_RS22575 (WP_034799561.1, 258 aa), FA04_RS23000 (WP_034799680.1, 237 aa), FA04_RS23275 (WP_034790384.1, 682 aa), FA04_RS23345 (WP_034790416.1, 245 aa), FA04_RS24805 (WP_034800261.1, 249 aa), FA04_RS25470 (WP_034800064.1, 255 aa), FA04_RS25880 (WP_034805810.1, 251 aa), FA04_RS26530 (WP_034805492.1, 223 aa), FA04_RS26560 (WP_034805465.1, 302 aa), FA04_RS27065 (WP_034801719.1, 262 aa), FA04_RS27175 (WP_034801753.1, 248 aa), FA04_RS27220 (WP_034787996.1, 249 aa), FA04_RS27245 (WP_034787900.1, 261 aa), FA04_RS28315 (WP_034799800.1, 260 aa), FA04_RS28405 (WP_034799824.1, 259 aa), FA04_RS28495 (WP_034799866.1, 256 aa), FA04_RS28505 (WP_034799871.1, 255 aa), FA04_RS28525 (WP_034799873.1, 251 aa), FA04_RS28845 (WP_034801598.1, 256 aa), FA04_RS28950 (WP_034801580.1, 259 aa), FA04_RS29030 (WP_034798533.1, 260 aa), FA04_RS29035 (WP_051659440.1, 254 aa), FA04_RS29055 (WP_034798539.1, 262 aa), FA04_RS29085 (WP_034798545.1, 260 aa), FA04_RS29090 (WP_034798547.1, 245 aa), FA04_RS29765 (WP_034791779.1, 243 aa), FA04_RS30550 (WP_034801873.1, 247 aa), FA04_RS31275 (WP_034794766.1, 254 aa), FA04_RS32025 (WP_034796418.1, 244 aa), FA04_RS32100 (WP_034796447.1, 684 aa), FA04_RS32485 (WP_034796262.1, 257 aa), FA04_RS32750 (WP_034798980.1, 261 aa), FA04_RS32780 (WP_034798991.1, 258 aa), FA04_RS33090 (WP_034800406.1, 246 aa), FA04_RS33350 (WP_034800441.1, 297 aa), FA04_RS33795 (WP_034802197.1, 231 aa)
- FabA, 3-hydroxymyristoyl/3-hydroxydecanoyl-[acyl carrier protein] dehydratase (COG0764; EC 4.2.1.59): FA04_RS06365 (WP_034796695.1, 154 aa), FA04_RS08705 (WP_034788315.1, 161 aa), FA04_RS18830 (WP_029742379.1, 171 aa)
- FabI, Enoyl-[acyl-carrier-protein] reductase (COG0623; EC 1.3.1.9): FA04_RS02655 (WP_034801205.1, 272 aa), FA04_RS18820 (WP_029742377.1, 268 aa), FA04_RS22700 (WP_034799607.1, 261 aa)
- FabB, 3-oxoacyl-[acyl-carrier-protein] synthase (COG0304; EC 2.3.1.41): FA04_RS04350 (WP_034803942.1, 421 aa), FA04_RS08695 (WP_034788320.1, 427 aa), FA04_RS08700 (WP_034788318.1, 400 aa), FA04_RS18825 (WP_029742378.1, 407 aa)
- PaaJ, Acetyl-CoA acetyltransferase (COG0183; EC 2.3.1.9): FA04_RS00845 (WP_034797134.1, 402 aa), FA04_RS02585 (WP_034801161.1, 393 aa), FA04_RS15945 (WP_034787179.1, 393 aa), FA04_RS17330 (WP_034802919.1, 393 aa), FA04_RS25815 (WP_034805843.1, 401 aa), FA04_RS32520 (WP_034796246.1, 400 aa)
- FadB, 3-hydroxyacyl-CoA dehydrogenase (COG1250; EC 1.1.1.35): FA04_RS00835 (WP_034797136.1, 738 aa), FA04_RS11410 (WP_034792138.1, 497 aa), FA04_RS14085 (WP_034806743.1, 290 aa), FA04_RS32515 (WP_034796250.1, 656 aa)
- CaiD, Enoyl-CoA hydratase/carnithine racemase (COG1024; EC 4.2.1.17;EC 4.2.1.149): FA04_RS00835 (WP_034797136.1, 738 aa), FA04_RS02530 (WP_034801139.1, 250 aa), FA04_RS04905 (WP_034803661.1, 273 aa), FA04_RS11425 (WP_029742615.1, 260 aa), FA04_RS11655 (WP_034791976.1, 271 aa), FA04_RS17535 (WP_034803042.1, 259 aa), FA04_RS19765 (WP_034797495.1, 257 aa), FA04_RS21500 (WP_034789934.1, 261 aa), FA04_RS25245 (WP_034800107.1, 352 aa), FA04_RS28930 (WP_051659588.1, 257 aa), FA04_RS32490 (WP_034796259.1, 280 aa), FA04_RS32515 (WP_034796250.1, 656 aa), FA04_RS32705 (WP_034796082.1, 257 aa)
- CaiA, Acyl-CoA dehydrogenase (COG1960; EC 1.3.99.-): FA04_RS00850 (WP_034797133.1, 598 aa), FA04_RS02525 (WP_034801137.1, 593 aa), FA04_RS05235 (WP_034795383.1, 550 aa), FA04_RS11415 (WP_029742617.1, 386 aa), FA04_RS20300 (WP_034787477.1, 414 aa), FA04_RS21475 (WP_034789942.1, 387 aa), FA04_RS22670 (WP_034799596.1, 395 aa), FA04_RS25250 (WP_029742745.1, 380 aa), FA04_RS25980 (WP_034805765.1, 405 aa), FA04_RS25990 (WP_051659709.1, 408 aa), FA04_RS28945 (WP_034801577.1, 380 aa), FA04_RS29485 (WP_034791574.1, 410 aa), FA04_RS29535 (WP_051659222.1, 407 aa), FA04_RS32495 (WP_034796257.1, 398 aa), FA04_RS32500 (WP_034796255.1, 395 aa)
- AcpP, Acyl carrier protein (COG0236): FA04_RS01065 (WP_034797018.1, 2503 aa), FA04_RS04345 (WP_003531676.1, 78 aa), FA04_RS08710 (WP_089044188.1, 94 aa), FA04_RS09000 (WP_034788158.1, 84 aa), FA04_RS20015 (WP_034787617.1, 436 aa), FA04_RS21870 (WP_034799210.1, 88 aa), FA04_RS33205 (WP_034800358.1, 86 aa)

Pathway or system: Fatty acids biosynthesis.
